Vesicle trafficking > multi-pathway trafficking regulation > clathrin coated vesicle (CCV) machinery > AP-4 vacuole cargo adaptor complex > small subunit sigma (AP4S)
Physcomitrium patens, MapMan bin assignment (MapMan store resource 542)

Identifier: 22.5.1.5.4
Parent bin: Vesicle trafficking > multi-pathway trafficking regulation > clathrin coated vesicle (CCV) machinery > AP-4 vacuole cargo adaptor complex

Genes assigned to this bin (1):
- pp3c14_14670v3.1
